glucose and glucose-1-phosphate degradation

Organism: Elaeis guineensis
Source: OilpalmCyc enzyme list, placed on PMN pathways by enzyme name (computationally predicted pathway/genome database)

Identifier: GLUCOSE1PMETAB-PWY
Pathway class: Sugar Degradation
Linked pathways: α-D-glucopyranose 1-phosphate -> glycogen degradation I -> D-galactose degradation I (Leloir pathway)
Evidence in the reference record: experimental

Summary (from the reference record of this pathway):
General Background

It is well known that Escherichia coli can use glucose as a sole source of carbon and energy. The D isomer of glucose is widely found in nature and the β-D-glucopyranose anomer is predominant in aqueous solution [Franks87]. Exogenous β-D-glucopyranose enters the cell through outer membrane porins and is then actively transported into the cell via the inner membrane phosphotransferase system (PTS) which transforms it into β-D-glucose 6-phosphate as it crosses the cell membrane. β-D-glucose 6-phosphate is also produced biosynthetically during gluconeogenesis. β-D-glucose 6-phosphate is one of the basic precursor metabolites for biosynthetic pathways. It is also a substrate for the central degradative pathways glycolysis and the pentose phosphate cycle.

Escherichia coli can also grow on exogenously supplied glucose-1-phosphate (minimal medium containing glucose 1-phosphate) as sole carbon source [PMID 1648777]. Endogenous α-D-glucopyranose 1-phosphate is an intermediate in the metabolism of glycogen and D-galactose. It is a building block for the sugar nucleotide UDP-α-D-glucose, which is used in some biosynthetic pathways. Reviewed by Mayer, C. and W. Boos in [ECOSAL] (see below).

About This Pathway

The dashed line connecting D-glucose with β-D-glucopyranose is meant to show that the pathway is possible, but incompletely defined. The anomeric form (α or β) of the D-glucose product of EC 3.1.3.10 is not specified by the EC and it was not found in the literature for the indicated phosphatases. However, if α-D-glucopyranose is produced, it may either spontaneously convert to β-D-glucopyranose, or Escherichia coli aldose-1-epimerase (mutarotase, EC 5.1.3.3) could convert it to β-D-glucopyranose [PMID 7966338] and in [PMID 4711601].

Substrates β-D-glucopyranose and α-D-glucopyranose 1-phosphate may be derived from exogenous sources, or endogenously produced, as indicated by the input pathway links. In general, the ability to utilize sugars and their modes of utilization are strain-dependent in Escherichia coli.

Exogenous β-D-glucopyranose uptake via the PTS curbs the utilization of other exogenous sugars, which is known as the glucose effect. This effect is lost if β-D-glucopyranose becomes limiting. Under these conditions β-D-glucopyranose can also enter the cell without phosphorylation, via outer membrane porins and the Mgl ABC transporter (not shown).

Endogenous β-D-glucopyranose can be produced by pathways for the degradation of glucose-containing disaccharides such as maltose (see pathway glycogen degradation I) α,α-trehalose, α-lactose and melibiose, as shown in the pathway links. In contrast to exogenous β-D-glucopyranose which is phosphorylated by the PTS, endogenous β-D-glucopyranose is phosphorylated by glucokinase before entering central metabolism, as shown in the pathway links (in [PMID 9023215]). More recently, a role for glucokinase and glucose in a complex regulatory mechanism for maltose utilization involving Glk, MalT, Mlc and PtsG has been proposed [PMID 19028900].

It is possible that high levels of β-D-glucopyranose could accumulate inside the cell under certain conditions. It has been shown that the maltose acetyltransferase product of gene maa efficiently acetylates both maltose and β-D-glucopyranose (not shown). Evidence suggests that acetylation could be a detoxification mechanism in which acetylated β-D-glucopyranose diffuses from the cell [PMID 7012137, 1856235].

There is evidence that β-D-glucopyranose can be oxidized to D-glucono-1,5-lactone (glucono-δ-lactone) by inner membrane glucose dehydrogenase. However, the fate of the D-glucono-1,5-lactone remains unclear. It has been reported that membrane vesicles from glucose-grown Escherichia coli oxidized glucose to gluconate in the presence of pyrroloquinoline quinone, a cofactor for glucose dehydrogenase [PMID 3926746]. A gluconolactonase (EC 3.1.1.17) has been partially characterized in Escherichia coli, but its D-gluconate product was not specifically identified [PMID 4625870] and no gene encoding this enzyme has been identified. D-gluconate can be degraded by a glucose utilization pathway that was described early [PMID 14882337], as shown in the pathway link. In addition, more recent work suggested possible excretion of D-gluconate although this compound was not specifically identified [PMID 20215780].

α-D-glucopyranose 1-phosphate is reversibly converted by phosphoglucomutase to α-D-glucose 6-phosphate. α-D-glucopyranose 1-phosphate is used in glycogen biosynthesis (see glycogen biosynthesis I (from ADP-D-Glucose)) and is produced during glycogen degradation (see glycogen degradation I). α-D-glucose 6-phosphate may spontaneously convert to β-D-glucose 6-phosphate in the physiological pH range [PMID 14275652]. In addition, a glucose-6-phosphate 1-epimerase had been identified in Escherichia coli ATCC 9637 that could catalyze this production of β-D-glucose 6-phosphate.

Several phosphatases may catalyze the production of D-glucose (anomeric form unspecified) from α-D-glucopyranose 1-phosphate. The product of gene agp is a periplasmic enzyme that scavenges glucose and allows Escherichia coli to grow with glucose-1-phosphate as sole carbon source [PMID 1648777] and in [PMID 12782623].

Reviewed in Mayer, C. and W. Boos (2005) "Hexose/Pentose and Hexitol/Pentitol Metabolism." EcoSal module 3.4.1 [ECOSAL].

Reactions in order:
1. H2O + α-D-glucopyranose 1-phosphate => phosphate + D-glucopyranose (EC 3.1.3.10; GLUCOSE-1-PHOSPHAT-RXN; location: periplasm (sensu Gram-negative Bacteria), cytosol)
   no enzyme is linked to this step in the database
2. a ubiquinone [inner membrane (sensu Gram-negative Bacteria)] + D-glucopyranose [out] => a ubiquinol [inner membrane (sensu Gram-negative Bacteria)] + D-glucono-1,5-lactone [out] (EC 1.1.5.2; RXN0-6373; location: inner membrane (sensu Gram-negative Bacteria))
   no enzyme is linked to this step in the database
3. D-glucono-1,5-lactone + H2O => H+ + D-gluconate (EC 3.1.1.17; GLUCONOLACT-RXN; spontaneous)
4. D-glucopyranose + ATP => D-glucopyranose 6-phosphate + ADP + H+ (EC 2.7.1.1, 2.7.1.2; GLUCOKIN-RXN)
   enzyme: hexokinase, encoded by p5.00_sc00116_p0001, p5.00_sc00059_p0030, p5.00_sc00158_p0013, p5.00_sc00158_p0014, p5.00_sc00203_p0007, p5.00_sc00001_p0134, p5.00_sc00232_p0006, p5.00_sc00083_p0024, p5.00_sc00030_p0090, p5.00_sc00032_p0099
   follows step 1
5. α-D-glucopyranose 1-phosphate <=> D-glucopyranose 6-phosphate (EC 5.4.2.2; PHOSPHOGLUCMUT-RXN)
   enzyme: phosphoglucomutase, encoded by p5.00_sc00129_p0026, p5.00_sc00058_p0072, p5.00_sc00205_p0025, p5.00_sc00001_p0653, p5.00_sc00001_p0816, p5.00_sc00339_p0001, p5.00_sc00339_p0002, p5.00_sc00002_p0495, p5.00_sc01902_p0001

Genes (19): p5.00_sc00116_p0001, p5.00_sc00059_p0030, p5.00_sc00158_p0013, p5.00_sc00158_p0014, p5.00_sc00203_p0007, p5.00_sc00001_p0134, p5.00_sc00232_p0006, p5.00_sc00083_p0024, p5.00_sc00030_p0090, p5.00_sc00032_p0099, p5.00_sc00129_p0026, p5.00_sc00058_p0072, p5.00_sc00205_p0025, p5.00_sc00001_p0653, p5.00_sc00001_p0816, p5.00_sc00339_p0001, p5.00_sc00339_p0002, p5.00_sc00002_p0495, p5.00_sc01902_p0001
